# Vesicle trafficking > endocytic trafficking > Retromer-mediated protein recycling > regulatory factor (SNX1)

Organism: Triticum turgidum
Source: MapMan bin assignment (PLAZA 5.0)

Genes assigned to this bin (2):
- TRITD3Av1G219740
- TRITD3Bv1G210730

Identifier: 22.4.2.2
Parent bin: Vesicle trafficking > endocytic trafficking > Retromer-mediated protein recycling
